L-arginine biosynthesis in Neophocaena asiaeorientalis asiaeorientalis

Class: Amino-acid biosynthesis. Proteins placed by automatic annotation (unreviewed entries).

Sub-pathway: L-arginine from L-ornithine and carbamoyl phosphate
Step 2 of 3: argininosuccinate synthase (EC 6.3.4.5). Genes: ASS1 (A0A341CVL9)
  L-citrulline + L-aspartate + ATP = 2-(N(omega)-L-arginino)succinate + AMP + diphosphate + H(+) [RHEA:10932]
Step 3 of 3: argininosuccinate lyase (EC 4.3.2.1). Genes: ASL (A0A341BCT4)
  2-(N(omega)-L-arginino)succinate = fumarate + L-arginine [RHEA:24020]
